Phenylalanine, tyrosine and tryptophan biosynthesis in Megasphaera lornae
Subsystem of 1000568.3 (emmamglass/ProbioticsAndWomensHealth), a genome-scale metabolic model of Megasphaera lornae. It holds 19 reactions and 27 genes.
The model file names no subsystems; reactions are grouped by the subsystem or pathway that their identifiers have in BiGG, VMH, KEGG or MetaCyc, so a group may be only a fragment of its pathway.
Identifiers like meg:DKB62_04180 are KEGG genes, often of other species, which seem to stand in for this genome's matching genes.

reaction | equation | compartment | EC | gene rule | PMID
Dahpsyn-Rxn.N | Phosphoenolpyruvate + H2O + D-Erythrose4-phosphate => DAHP + Phosphate | cytosol | 2.5.1.54, 4.1.2.15 | meg:DKB62_04180 | -
3-Dehydroquinate-Synthase-Rxn.D | DAHP => Phosphate + 5-Dehydroquinate | cytosol | 4.2.3.4 | med:MELS_0282 | -
3-DEHYDROQUINATE-DEHYDRATASE-RXN | 5-Dehydroquinate <=> H2O + 3-Dehydroshikimate | cytosol | 4.2.1.10 | meg:DKB62_04110 | -
Shikimate 5-Dehydrogenase | Shikimate + NADP <=> 3-Dehydroshikimate + NADPH + H+ | cytosol | 1.1.1.25, 1.1.1.282 | med:MELS_0278 or ptp:RCA23_c30470 | -
L-Arogenate hydro-lyase (decarboxylating) | Pretyrosine + H+ => L-Phenylalanine + H2O + CO2 | cytosol | 4.2.1.51, 4.2.1.91 | ddn:DND132_2219 or spq:SPAB_01306 or amim:MIM_c06300 or med:MELS_0279 | -
L-arogenate:2-oxoglutarate aminotransferase | Oxaloacetate + Pretyrosine <=> L-Aspartate + Prephenate | cytosol | 2.6.1.57, 2.6.1.78 | meg:DKB62_03355 or mdv:C5Q96_00430 or meg:DKB62_05295 | -
Prephenate Dehydrogenase | Prephenate + NAD => CO2 + p-hydroxyphenylpyruvate + NADH | cytosol | 1.3.1.12 | mhw:ACT01_12015 | -
Prephenate Dehydratase | H+ + Prephenate => Phenylpyruvate + H2O + CO2 | cytosol | 4.2.1.51, 4.2.1.91 | ddn:DND132_2219 or spq:SPAB_01306 or amim:MIM_c06300 or med:MELS_0279 | -
ATP:shikimate 3-phosphotransferase | ATP + Shikimate <=> ADP + H+ + 3-phosphoshikimate | cytosol | 2.7.1.71 | med:MELS_1876 or pfac:PFJ30894_00978 | -
3-Phosphoshikimate 1-Carboxyvinyltransferase | 3-phosphoshikimate + Phosphoenolpyruvate => 5-O--1-Carboxyvinyl-3-phosphoshikimate + Phosphate | cytosol | 2.5.1.19 | meg:DKB62_04165 | -
Chorismate Synthase | 5-O--1-Carboxyvinyl-3-phosphoshikimate => Phosphate + Chorismate | cytosol | 4.2.3.5 | meg:DKB62_04160 | -
Chorismate Mutase | Chorismate => Prephenate | cytosol | 5.4.99.5 | meg:DKB62_10585 or med:MELS_0957 or med:MELS_0279 | -
ANS | L-Glutamine + Chorismate => Anthranilate + Pyruvate + L-Glutamate + H+ | cytosol | 4.1.3.27 | med:MELS_1675 or meg:DKB62_05010 or med:MELS_0256 | -
ANPRT | Anthranilate + PRPP => N-5-phosphoribosyl-anthranilate + PPi + H+ | cytosol | 2.4.2.18 | meg:DKB62_05000 | -
Pra Isomerase | N-5-phosphoribosyl-anthranilate <=> 1-(2-carboxyphenylamino)-1-deoxyribulose 5-phosphate | cytosol | 5.3.1.24 | mhw:ACT01_12530 | -
1-(2-Carboxyphenylamino)-1-deoxy-D-ribulose-5-phosphate | H+ + 1-(2-carboxyphenylamino)-1-deoxyribulose 5-phosphate => H2O + CO2 + Indoleglycerol phosphate | cytosol | 4.1.1.48 | med:MELS_0254 | -
(1S,2R)-1-C-(Indol-3-Yl)Glycerol 3-Phosphate D-Glyceraldehyde-3-Phosphate-Lyase | Indoleglycerol phosphate <=> indol + Glyceraldehyde3-phosphate | cytosol | 4.1.2.8, 4.2.1.20 | mhw:ACT01_12525 or meg:DKB62_04980 | -
L-Serine hydro-lyase (adding indoleglycerol-phosphate) | L-Serine + indol => L-Tryptophan + H2O | cytosol | 4.2.1.122, 4.2.1.20 | mhw:ACT01_12525 or meg:DKB62_04980 | -
Chorismate Pyruvate-Lyase (Amino-Accepting; Anthranilate-Forming) | NH3 + Chorismate => H2O + Pyruvate + H+ + Anthranilate | cytosol | 4.1.3.27 | med:MELS_1675 or meg:DKB62_05010 or med:MELS_0256 | -